Organism: Citrus clementina
Source: MapMan bin assignment (PLAZA 5.0)

Genes assigned to this bin (1):
- LOC18055760 (conserved oligomeric Golgi complex subunit 8)

MapMan bin: Vesicle trafficking > Golgi-ER retrograde trafficking > vesicle tethering > COG tethering complex > component COG8
Identifier: 22.2.3.1.8
Parent bin: Vesicle trafficking > Golgi-ER retrograde trafficking > vesicle tethering > COG tethering complex
